Lipoprotein biosynthesis (diacylglyceryl transfer) in Rhodopseudomonas rhenobacensis

Class: Protein modification. Proteins placed by automatic annotation (unreviewed entries).

Member: phosphatidylglycerol--prolipoprotein diacylglyceryl transferase (EC 2.5.1.145). Genes: lgt (HNR60_004805, A0A7W7Z8L8)
  L-cysteinyl-[prolipoprotein] + a 1,2-diacyl-sn-glycero-3-phospho-(1'-sn-glycerol) = an S-1,2-diacyl-sn-glyceryl-L-cysteinyl-[prolipoprotein] + sn-glycerol 1-phosphate + H(+) [RHEA:56712]
